Topors
Organism: Mus musculus (translated from human by orthology)
Evidence: text mining, prediction, high-throughput screens or automatic expansion of pathway diagrams; not curated as such by hand
Identifier: Q80Z37
Protein name: E3 ubiquitin-protein ligase Topors

Text-mined or predicted regulation:
Atm (Serine-protein kinase ATM) acts on Topors [Sparser; PMID 35061896]
Cdk2 (Cyclin-dependent kinase 2) acts on Topors [NetworKIN; PMID 17570479]
Mapk8 acts on Topors [NetworKIN; PMID 17570479]
Transcription factors without a cited paper, each regulates transcription of Topors: E2f1, E2f4, Ets1, Prdm14, Stat1, Tfap2c [PAZAR, DoRothEA confidence D]; Gata1 [ENCODE-proximal]; Hbp1, Zbtb33 [ARACNe-GTEx, ReMap, DoRothEA confidence C]; Tp53 [RegNetwork, TRED, DoRothEA confidence D]
Phosphorylation at Ser99 by Cdk2 [KEA; PMID 17570479]; Mapk8 [KEA; PMID 17570479]
Phosphorylation at Thr516 by Atm [Sparser; PMID 35061896]